MapMan bin: Enzyme classification > EC_2 transferases > EC_2.4 glycosyltransferase
Species: Oryza sativa ssp. indica
Database: MapMan bin assignment (PLAZA 5.0)
Identifier: 50.2.4
Parent bin: Enzyme classification > EC_2 transferases

Genes assigned to this bin (209):
OsR498G0714379300.01, OsR498G0407721900.01, OsR498G0917166200.01, OsR498G0713863300.01, OsR498G0917168200.01, OsR498G0511113100.01, OsR498G0101823600.01, OsR498G1018472600.01, OsR498G0612872400.01, OsR498G0101560500.01, OsR498G0409391800.01, OsR498G1120044700.01, OsR498G0714323900.01, OsR498G0408856600.01, OsR498G0306882500.01, OsR498G0305986500.01, OsR498G0917707800.01, OsR498G0202885900.01, OsR498G0613237900.01, OsR498G0204801000.01, OsR498G0816196900.01, OsR498G0916710400.01, OsR498G0203416300.01, OsR498G0407707200.01, OsR498G0101950700.01,
OsR498G0203190000.01, OsR498G0101936700.01, OsR498G0511219800.01, OsR498G1019251600.01, OsR498G0815506900.01, OsR498G0917805700.01, OsR498G0100269200.01, OsR498G0204172500.01, OsR498G0407721400.01, OsR498G0816083200.01, OsR498G0101951700.01, OsR498G0203313300.01, OsR498G0511185500.01, OsR498G1018472400.01, OsR498G0305445700.01, OsR498G0203192600.01, OsR498G1018798800.01, OsR498G0714777700.01, OsR498G0611856800.01, OsR498G0408924600.01, OsR498G0204801700.01, OsR498G0612141200.01, OsR498G0100253300.01, OsR498G0307233000.01, OsR498G0305483400.01,
OsR498G0713706100.01, OsR498G0408924200.01, OsR498G0204173100.01, OsR498G1018063500.01, OsR498G0306881400.01, OsR498G0203842300.01, OsR498G0612140000.01, OsR498G0306044400.01, OsR498G0714937800.01, OsR498G0407902000.01, OsR498G0815275800.01, OsR498G0815512300.01, OsR498G0203313200.01, OsR498G0612871300.01, OsR498G0408009100.01, OsR498G0101954200.01, OsR498G1018224500.01, OsR498G0203191000.01, OsR498G0101994600.01, OsR498G0713860700.01, OsR498G0307299700.01, OsR498G0409230600.01, OsR498G0409233000.01, OsR498G0917393900.01, OsR498G0306747200.01,
OsR498G0510892400.01, OsR498G0815508800.01, OsR498G0408075100.01, OsR498G0917385200.01, OsR498G0101786500.01, OsR498G0714328400.01, OsR498G0203177300.01, OsR498G0713704700.01, OsR498G0204135500.01, OsR498G0305542400.01, OsR498G0101951500.01, OsR498G0714405200.01, OsR498G0409331100.01, OsR498G0203191700.01, OsR498G0101949900.01, OsR498G0511306200.01, OsR498G0408673700.01, OsR498G0102395800.01, OsR498G0408079200.01, OsR498G0203190800.01, OsR498G0408950500.01, OsR498G0307034800.01, OsR498G0408073100.01, OsR498G0613237300.01, OsR498G0306852900.01,
OsR498G0100253200.01, OsR498G0816354000.01, OsR498G0307072300.01, OsR498G0917804500.01, OsR498G0511218600.01, OsR498G0100851900.01, OsR498G0511221000.01, OsR498G0510024700.01, OsR498G1018799600.01, OsR498G0409231200.01, OsR498G0204800600.01, OsR498G0611873300.01, OsR498G0511113500.01, OsR498G1221881400.01, OsR498G0407721000.01, OsR498G0713705500.01, OsR498G0307384200.01, OsR498G0713861300.01, OsR498G0613240400.01, OsR498G0511114100.01, OsR498G0101614100.01, OsR498G0511218800.01, OsR498G0408099900.01, OsR498G0714329200.01, OsR498G0816044700.01,
OsR498G0509865400.01, OsR498G0204208400.01, OsR498G0307073400.01, OsR498G0307245900.01, OsR498G0713864300.01, OsR498G0408043200.01, OsR498G0611839500.01, OsR498G1120085200.01, OsR498G0407907100.01, OsR498G0612523700.01, OsR498G0407721600.01, OsR498G0714332300.01, OsR498G0101469300.01, OsR498G0612138700.01, OsR498G0204588700.01, OsR498G0509850800.01, OsR498G0407908500.01, OsR498G0408115800.01, OsR498G0204172300.01, OsR498G0204381800.01, OsR498G0203313900.01, OsR498G0101615700.01, OsR498G0203314800.01, OsR498G0713706700.01, OsR498G0307074100.01,
OsR498G0408117800.01, OsR498G0713703700.01, OsR498G0613339400.01, OsR498G1120293500.01, OsR498G1018051400.01, OsR498G0509851500.01, OsR498G0307348400.01, OsR498G0101785900.01, OsR498G0101953800.01, OsR498G0815272900.01, OsR498G0102166500.01, OsR498G0713864900.01, OsR498G1119406400.01, OsR498G0511093400.01, OsR498G0511221800.01, OsR498G0612864400.01, OsR498G0815553900.01, OsR498G0100254100.01, OsR498G0714594400.01, OsR498G0917805300.01, OsR498G1120454800.01, OsR498G0815511900.01, OsR498G0714482500.01, OsR498G0101175200.01, OsR498G0101953400.01,
OsR498G0102166700.01, OsR498G0203315000.01, OsR498G0613238700.01, OsR498G0612075700.01, OsR498G0101469500.01, OsR498G0917494500.01, OsR498G0101558800.01, OsR498G0611964400.01, OsR498G1120030500.01, OsR498G0407905000.01, OsR498G0611746400.01, OsR498G0409232700.01, OsR498G0102411200.01, OsR498G0917804300.01, OsR498G1018270300.01, OsR498G0511113900.01, OsR498G0612548600.01, OsR498G0204915700.01, OsR498G0612863700.01, OsR498G0917311200.01, OsR498G0917708600.01, OsR498G0203415300.01, OsR498G0713868400.01, OsR498G1018432500.01, OsR498G0307073700.01,
OsR498G0100170300.01, OsR498G0203312600.01, OsR498G0408929200.01, OsR498G0714376200.01, OsR498G0307073200.01, OsR498G1120095300.01, OsR498G0100253700.01, OsR498G0408081100.01, OsR498G0917495200.01
